Heme O biosynthesis in Acinetobacter defluvii

Class: Porphyrin-containing compound metabolism. Proteins placed by automatic annotation (unreviewed entries).

Sub-pathway: heme O from protoheme
Step 1 of 1: heme o synthase (EC 2.5.1.141). Genes: cyoE (DJ533_07605, A0A2S2FBT4)
  heme b + (2E,6E)-farnesyl diphosphate + H2O = Fe(II)-heme o + diphosphate [RHEA:28070]
